Tyrosine metabolism in Croceicoccus naphthovorans PQ 2
Subsystem of EMBL GEMs Croceicoccus naphthovorans PQ 2, a genome-scale metabolic model of Croceicoccus naphthovorans PQ 2. It holds 8 reactions and 6 genes.
The model file names no subsystems; reactions are grouped by the subsystem or pathway that their identifiers have in BiGG, VMH, KEGG or MetaCyc, so a group may be only a fragment of its pathway.

reaction | equation | compartment | EC | gene rule | PMID
4 Hydroxyphenylpyruvateoxygen oxidoreductase | 3-(4-Hydroxyphenyl)pyruvate + O2 => CO2 + Homogentisate | cytosol | 1.13.11.27 | WP_047821482.1 | -
Homogentisateoxygen 1 2 oxidoreductase  decyclizing | O2 + Homogentisate => H+ + 4 Maleylacetoacetate | cytosol | 1.13.11.5 | WP_047820185.1 | -
Maleylacetoacetate isomerase | 4 Maleylacetoacetate => 4 Fumarylacetoacetate | cytosol | 5.2.1.2 | WP_047820183.1 | -
Fumarylacetoacetase | H2O + 4 Fumarylacetoacetate => Acetoacetate + Fumarate + H+ | cytosol | 3.7.1.2 | WP_047820184.1 | -
4 carboxy 2 hydroxymuconate 6 semialdehyde dehydrogenase | H2O + NAD+ + 2-Hydroxy-5-carboxymethylmuconate-Semialdehyde => 2 H+ + NADH + 5-Carboxymethyl-2-hydroxymuconate | cytosol | 1.2.1.60 | - | -
5 carboxymethyl 2 hydroxymuconate delta isomerase | 5-Carboxymethyl-2-hydroxymuconate => 5-Carboxy-2-oxohept-3-enedioate | cytosol | 5.3.3.10 | - | -
2-hydroxyhepta-2,4-diene-1,7-dioate isomerase | 2-Hydroxyhepta-2-4-dienedioate <=> 2-Oxohept-3-ene-1,7-dioate | cytosol | - | WP_047820943.1 | -
2-oxo-hept-3-ene-1,7-dioate hydratase | H2O + 2-Oxohept-3-ene-1,7-dioate => 2,4-Dihydroxyhept-2-enedioate | cytosol | 4.2.1.- | WP_047823845.1 | -

Genes: WP_047821482.1, WP_047820184.1, WP_047820185.1, WP_047820943.1, WP_047820183.1, WP_047823845.1